Inorganic Ion Transport and Metabolism in Chamaesiphon minutus PCC 6605
Subsystem of EMBL GEMs Chamaesiphon minutus PCC 6605, a genome-scale metabolic model of Chamaesiphon minutus PCC 6605. It holds 30 reactions and 32 genes.
The model file names no subsystems; reactions are grouped by the subsystem or pathway that their identifiers have in BiGG, VMH, KEGG or MetaCyc, so a group may be only a fragment of its pathway.

1. Calcium (Ca+2) transport out via proton antiport (periplasm) (CA2t3pp)
   Calcium [cytosol] + H+ [periplasm] -> H+ [cytosol] + Calcium [periplasm]
   Genes: WP_041549263.1

2. Chloride transport out via proton antiport (2:1) (periplasm) (CLt3_2pp)
   H+ [cytosol] + 2 Chloride [periplasm] -> 2 Chloride [cytosol] + H+ [periplasm]
   Genes: WP_015161665.1

3. Cobalt (Co+2) ABC transporter (periplasm) (COBALT2abcpp)
   ATP [cytosol] + Co2+ [cytosol] + H2O [cytosol] -> ADP [cytosol] + H+ [cytosol] + Phosphate [cytosol] + Co2+ [periplasm]
   Genes: WP_015159170.1

4. Cobalt (Co+2) transport out via proton antiport (periplasm) (COBALT2t3pp)
   Co2+ [cytosol] + H+ [periplasm] -> H+ [cytosol] + Co2+ [periplasm]
   Genes: WP_015157963.1 or WP_015158574.1 or WP_015159154.1 or WP_015159237.1

5. Cuprous Oxidase (Cu+1) (CU1Opp), EC 1.16.3
   4 Cu+ + 4 H+ + O2 -> 4 Cu2+ + 2 H2O  (periplasm)
   Genes: WP_015159218.1 or WP_015328776.1 or WP_015329053.1

6. Copper (Cu+2) ABC transporter (periplasm) (CU2abcpp), EC 3.6.3.4
   ATP [cytosol] + Cu2+ [cytosol] + H2O [cytosol] -> ADP [cytosol] + H+ [cytosol] + Phosphate [cytosol] + Cu2+ [periplasm]
   Genes: WP_086936312.1

7. Enterochelin transport (secretion periplasm) (FEENTERtex)
   Enterochelin [periplasm] + H+ [periplasm] -> H+ [cytosol] + Enterochelin [extracellular space]

8. Magnesium (Mg+2) ABC transporter (ubtake, periplasm) (MG2uabcpp), EC 3.6.3.2
   ATP [cytosol] + H2O [cytosol] + Magnesium [periplasm] -> ADP [cytosol] + H+ [cytosol] + Magnesium [cytosol] + Phosphate [cytosol]
   Genes: WP_015157637.1 or WP_015158533.1 or WP_015158567.1

9. Manganese (Mn+2) transport out via proton antiport (periplasm) (MN2t3pp)
   Mn2+ [cytosol] + H+ [periplasm] -> H+ [cytosol] + Mn2+ [periplasm]
   Genes: WP_015157963.1 or WP_015158574.1 or WP_015159154.1 or WP_015159237.1

10. Sodium transport out via proton antiport (cytoplasm to periplasm) (NAt3pp)
   Sodium [cytosol] + H+ [periplasm] -> H+ [cytosol] + Sodium [periplasm]
   Genes: WP_015162002.1

11. Ammonia reversible transport (periplasm) (NH4tpp)
   Ammonium [periplasm] <-> Ammonium [cytosol]
   Genes: none (spontaneous)

12. O2 transport via diffusion (periplasm) (O2tpp)
   O2 [periplasm] <-> O2 [cytosol]
   Genes: none (spontaneous)

13. Phosphate transport via ABC system (uptake, periplasm) (PIuabcpp), EC 3.6.3.27
   ATP [cytosol] + H2O [cytosol] + Phosphate [periplasm] -> ADP [cytosol] + H+ [cytosol] + 2 Phosphate [cytosol]
   Genes: (WP_015159853.1 and WP_015159854.1 and WP_015159855.1 and WP_015159856.1) or (WP_015159854.1 and WP_015159855.1 and WP_015159856.1 and WP_015161073.1)

14. Salmochelin S4 Fe III transport via ABC system periplasm (SALCHS4FEabcpp)
   ATP [cytosol] + H2O [cytosol] + Salmochelin-S4-Fe-III [periplasm] -> ADP [cytosol] + H+ [cytosol] + Phosphate [cytosol] + Salmochelin-S4-Fe-III [cytosol]

15. Salmochelin S4 Fe III reduction Fe III unloading (SALCHS4FER1)
   Flavin adenine dinucleotide reduced + 2 Salmochelin-S4-Fe-III -> Flavin adenine dinucleotide oxidized + 2 Fe2+ + 2 H+ + 2 Salmochelin-S4  (cytosol)

16. Iron (Fe+2) transport out via proton antiport (periplasm) (FE2t3pp)
   Fe2+ [cytosol] + H+ [periplasm] -> H+ [cytosol] + Fe2+ [periplasm]
   Genes: WP_015157963.1 or WP_015159154.1

17. Iron (II) transport via ABC system (periplasm) (FE2abcpp)
   ATP [cytosol] + H2O [cytosol] + Fe2+ [periplasm] -> ADP [cytosol] + Fe2+ [cytosol] + H+ [cytosol] + Phosphate [cytosol]
   Genes: WP_015157926.1

18. Iron (II) transport in via proton symport (periplasm) (FE2t2pp)
   Fe2+ [periplasm] + H+ [periplasm] -> Fe2+ [cytosol] + H+ [cytosol]
   Genes: WP_041547600.1

19. Ferroxidase (FEROpp), EC 1.16.3.1
   4 Fe2+ + 4 H+ + O2 -> 4 Fe3+ + 2 H2O  (periplasm)
   Genes: WP_015159218.1 or WP_015328776.1 or WP_015329053.1

20. Salmochelin S4 transport secretion periplasm (SALCHS4tex)
   H+ [periplasm] + Salmochelin-S4 [periplasm] -> H+ [cytosol] + Salmochelin-S4 [extracellular space]

21. Sulfate transport via ABC system (periplasm) (SULabcpp), EC 3.6.3.25
   ATP [cytosol] + H2O [cytosol] + Sulfate [periplasm] -> ADP [cytosol] + H+ [cytosol] + Phosphate [cytosol] + Sulfate [cytosol]
   Genes: WP_015157509.1 and WP_015157512.1 and WP_015157513.1 and WP_015162162.1

22. Cadmium (Cd+2) transport out via proton antiport (periplasm) (CD2t3pp)
   Cadmium [cytosol] + H+ [periplasm] -> H+ [cytosol] + Cadmium [periplasm]
   Genes: WP_015157963.1 or WP_015158574.1 or WP_015159154.1 or WP_015159237.1

23. Cadmium (+2) transport in via permease (no H+) (CD2tpp)
   Cadmium [periplasm] -> Cadmium [cytosol]

24. Potassium transport in via proton symport (periplasm) (Kt2pp)
   H+ [periplasm] + Potassium [periplasm] -> H+ [cytosol] + Potassium [cytosol]
   Genes: WP_015160230.1 or (WP_015157938.1 and WP_015157939.1 and WP_015162680.1)

25. Potassium transport out via proton antiport (periplasm) (Kt3pp)
   Potassium [cytosol] + H+ [periplasm] -> H+ [cytosol] + Potassium [periplasm]
   Genes: WP_015158179.1

26. Nickle (Ni+2) transport out via proton antiport (periplasm) (NI2t3pp)
   Nickel [cytosol] + H+ [periplasm] -> H+ [cytosol] + Nickel [periplasm]
   Genes: WP_015157963.1 or WP_015158574.1 or WP_015159154.1 or WP_015159237.1

27. Nickel transport via ABC system (uptake, periplasm) (NI2uabcpp), EC 3.6.3.24
   ATP [cytosol] + H2O [cytosol] + Nickel [periplasm] -> ADP [cytosol] + H+ [cytosol] + Nickel [cytosol] + Phosphate [cytosol]
   Genes: WP_015158533.1

28. Zinc (Zn+2) ABC transporter, efflux (periplasm) (ZN2abcpp), EC 3.6.3.5
   ATP [cytosol] + H2O [cytosol] + Zinc [cytosol] -> ADP [cytosol] + H+ [cytosol] + Phosphate [cytosol] + Zinc [periplasm]
   Genes: WP_015159004.1

29. Zinc transport in via permease (no H+) (ZN2tpp)
   Zinc [periplasm] -> Zinc [cytosol]

30. Zinc (Zn+2) transport out via proton antiport (periplasm) (ZN2t3pp)
   Zinc [cytosol] + H+ [periplasm] -> H+ [cytosol] + Zinc [periplasm]
   Genes: WP_015157963.1 or WP_015158574.1 or WP_015159154.1 or WP_015159237.1